Organism: Cryobacterium psychrophilum. Proteins placed by automatic annotation (unreviewed entries).

Other members. Genes: E3T53_03850 (A0A4Y8KRA4)

Pathway: glycosylphosphatidylinositol-anchor biosynthesis (glycolipid biosynthesis) in Cryobacterium psychrophilum.
